Peptidoglycan recycling in Notoacmeibacter marinus

Class: Cell wall biogenesis. Proteins placed by automatic annotation (unreviewed entries).

Member: anhydro-N-acetylmuramic acid kinase (EC 2.7.1.170). Genes: anmK (B7H23_13455, A0A231UV89)
  1,6-anhydro-N-acetyl-beta-muramate + ATP + H2O = N-acetyl-D-muramate 6-phosphate + ADP + H(+) [RHEA:24952]
